Selenocompound metabolism - Flavivirga eckloniae
KEGG pathway fek00450
Organism: Flavivirga eckloniae (Prokaryotes > Bacteria > Bacteroidota > Flavivirga)
Projected from a reference pathway through KEGG orthologs, so not all of it need apply to this organism.
Class: Metabolism > Metabolism of other amino acids

Reactions:
  L-Selenocysteine => L-Alanine + Hydrogen selenide. L-Selenocysteine + Reduced acceptor <=> Hydrogen selenide + L-Alanine + Acceptor (R03599, EC 4.4.1.16). Catalysed by cysteine desulfurase / selenocysteine lyase: C1H87_14250.
  Selenate => Adenylyl selenate. ATP + Selenate <=> Diphosphate + Adenylyl selenate (R04929, EC 2.7.7.4). Catalysed by sulfate adenylyltransferase subunit 1: C1H87_15855; sulfate adenylyltransferase subunit 2: C1H87_15850.
  Se-Methyl-L-selenocysteine => Methaneselenol. Se-Methyl-L-selenocysteine + H2O <=> Pyruvate + Ammonia + Methaneselenol (R09366, EC 4.4.1.1). Catalysed by cystathionine gamma-lyase: C1H87_10940.
  Selenohomocysteine => L-Selenomethionine. Selenohomocysteine + 5-Methyltetrahydropteroyltri-L-glutamate <=> L-Selenomethionine + Tetrahydropteroyltri-L-glutamate (R09365, EC 2.1.1.13). Catalysed by 5-methyltetrahydrofolate--homocysteine methyltransferase: C1H87_15890, metH (C1H87_15900).
  L-Selenomethionine => Methaneselenol. L-Selenomethionine + H2O <=> Methaneselenol + Ammonia + 2-Oxobutanoate (R04770, EC 4.4.1.1, 4.4.1.11). Catalysed by cystathionine gamma-lyase: C1H87_10940; methionine-gamma-lyase: C1H87_01810.
  L-Selenomethionine => Selenomethionyl-tRNA(Met). ATP + L-Selenomethionine + tRNA(Met) <=> AMP + Diphosphate + Selenomethionyl-tRNA(Met) (R04773, EC 6.1.1.10). Catalysed by methionyl-tRNA synthetase: C1H87_11405.
  Selenite => Hydrogen selenide. Hydrogen selenide + 3 NADP+ + 3 H2O <=> Selenite + 3 NADPH + 5 H+ (R03596, EC 1.8.1.9). Catalysed by thioredoxin reductase (NADPH): C1H87_15875, trxB (C1H87_18900).
  Methylselenic acid => Methaneselenol. 2 NADPH + 2 H+ + Methylselenic acid <=> 2 NADP+ + 2 H2O + Methaneselenol (R09372, EC 1.8.1.9). Catalysed by thioredoxin reductase (NADPH): C1H87_15875, trxB.
